Ubiquinone biosynthesis in Methanococcus maripaludis S2

Genome GCF_000011585.1 (Euryarchaeota); 5 of 9 orthologous groups present.

- UbiC, Chorismate lyase (COG3161; EC 4.1.3.40): MMP_RS02875 (WP_011170487.1, 171 aa)
- UbiA, 4-hydroxybenzoate polyprenyltransferase (COG0382; EC 2.5.1.39): MMP_RS08635 (WP_011171621.1, 278 aa)
- UbiD, 3-polyprenyl-4-hydroxybenzoate decarboxylase catalytic subunit (COG0043; EC 4.1.1.98): MMP_RS06635 (WP_011171232.1, 425 aa)
- UbiX, 3-polyprenyl-4-hydroxybenzoate decarboxylase partner subunit (COG0163; EC 2.5.1.129): MMP_RS07980 (WP_011171496.1, 185 aa)
- UbiG, 2-polyprenyl-6-hydroxyphenol methylase (COG2227; EC 2.1.1.222): MMP_RS05610 (WP_011171029.1, 224 aa)
Not found in this genome: UbiH (COG0654), AarF (COG0661), COQ7 (COG2941), COQ4 (COG5031)
